AMP biosynthesis via salvage pathway in Lwoffella lincolnii

Class: Purine metabolism. Proteins placed by automatic annotation (unreviewed entries).

Sub-pathway: AMP from ADP
Step 1 of 1: adenylate kinase (EC 2.7.4.3). Genes: adk (B0682_00485, A0A1T0CKG0)
  AMP + ATP = 2 ADP [RHEA:12973]
